Organism: Coffea canephora
Source: MapMan bin assignment (PLAZA 5.0)

Genes assigned to this bin (1):
- Cc04_g05560

MapMan bin: Protein homeostasis > proteolysis > serine-type peptidase activities > chloroplast Clp-type protease complex > chaperone component ClpD
Identifier: 19.4.2.9.5
Parent bin: Protein homeostasis > proteolysis > serine-type peptidase activities > chloroplast Clp-type protease complex
